# Protein modification > phosphorylation > protein serine/threonine phosphatase superfamily > PPM/PP2C Mn/Mg-dependent phosphatase families > clade C phosphatase

Organism: Digitaria exilis
Source: MapMan bin assignment (PLAZA 5.0)

Genes assigned to this bin (8):
Dexi1B01G0022770, Dexi9B01G0002980, Dexi1A01G0023720, Dexi9B01G0038910, Dexi9A01G0003230, Dexi9A01G0039880, Dexi9A01G0034470, Dexi9B01G0033220

Identifier: 18.4.25.2.3
Parent bin: Protein modification > phosphorylation > protein serine/threonine phosphatase superfamily > PPM/PP2C Mn/Mg-dependent phosphatase families
